Organism: Haliscomenobacter hydrossis DSM 1100, genome GCF_000212735.1 (Bacteroidota); 12 of 12 orthologous groups of one pathway present.

- MetL1, Aspartate kinase (COG0527; EC 2.7.2.4): HALHY_RS15040 (WP_013765397.1, 818 aa), HALHY_RS21460 (WP_013766664.1, 449 aa), HALHY_RS30775 (WP_013768493.1, 424 aa)
  L-aspartate + ATP = 4-phospho-L-aspartate + ADP
- Asd, Aspartate-semialdehyde dehydrogenase (COG0136; EC 1.2.1.11): HALHY_RS06470 (WP_013763732.1, 337 aa)
  L-aspartate 4-semialdehyde + phosphate + NADP(+) = 4-phospho-L-aspartate + NADPH + H(+)
- DapA, 4-hydroxy-tetrahydrodipicolinate synthase (COG0329; EC 4.3.3.7): HALHY_RS06130 (WP_013763666.1, 299 aa), HALHY_RS16550 (WP_013765693.1, 307 aa), HALHY_RS18965 (WP_013766163.1, 299 aa)
  L-aspartate 4-semialdehyde + pyruvate = (2S,4S)-4-hydroxy-2,3,4,5-tetrahydrodipicolinate + H2O + H(+)
- DapB, 4-hydroxy-tetrahydrodipicolinate reductase (COG0289; EC 1.17.1.8): HALHY_RS05510 (WP_013763545.1, 238 aa)
  (1) (S)-2,3,4,5-tetrahydrodipicolinate + NAD(+) + H2O = (2S,4S)-4-hydroxy-2,3,4,5-tetrahydrodipicolinate + NADH + H(+). (2) (S)-2,3,4,5-tetrahydrodipicolinate + NADP(+) + H2O = (2S,4S)-4-hydroxy-2,3,4,5-tetrahydrodipicolinate + NADPH + H(+)
- DapD, Tetrahydrodipicolinate N-succinyltransferase (COG2171; EC 2.3.1.117): HALHY_RS14900 (WP_013765369.1, 272 aa)
  (S)-2,3,4,5-tetrahydrodipicolinate + succinyl-CoA + H2O = (S)-2-succinylamino-6-oxoheptanedioate + CoA
- AbgB, N-acetyldiaminopimelate deacetylase (COG1473; EC 3.5.1.47): HALHY_RS05990 (WP_013763638.1, 435 aa), HALHY_RS07445 (WP_013763929.1, 398 aa), HALHY_RS22650 (WP_013766898.1, 481 aa), HALHY_RS27680 (WP_013767884.1, 529 aa), HALHY_RS28810 (WP_013768109.1, 434 aa)
  N-acetyl-(2S,6S)-2,6-diaminopimelate + H2O = (2S,6S)-2,6-diaminopimelate + acetate
- DapF, Diaminopimelate epimerase (COG0253; EC 5.1.1.7): HALHY_RS06885 (WP_013763816.1, 262 aa)
  (2S,6S)-2,6-diaminopimelate = meso-2,6-diaminopimelate
- LysA, Diaminopimelate decarboxylase (COG0019; EC 4.1.1.20): HALHY_RS00430 (WP_013762563.1, 409 aa), HALHY_RS05890 (WP_013763620.1, 469 aa), HALHY_RS31735 (WP_013768675.1, 379 aa)
  meso-2,6-diaminopimelate + H(+) = L-lysine + CO2
- ARO8, 2-aminoadipate aminotransferase (COG1167; EC 2.6.1.39): HALHY_RS11830 (WP_013764778.1, 485 aa)
  L-2-aminoadipate + 2-oxoglutarate = 2-oxoadipate + L-glutamate
- LysX, LysW-2-aminoadipate ligase (COG0189; EC 6.3.2.43): HALHY_RS25500 (WP_013767449.1, 304 aa), HALHY_RS28960 (WP_013768139.1, 336 aa)
  [amino-group carrier protein]-C-terminal-L-glutamate + L-2-aminoadipate + ATP = [amino-group carrier protein]-C-terminal-N-(1,4-dicarboxybutan-1-yl)-L-glutamine + ADP + phosphate + H(+)
- Lys2b, 2-aminoadipate reductase (COG3320; EC 1.2.1.31): HALHY_RS18335 (WP_013766041.1, 1100 aa)
  (1) (S)-2-amino-6-oxohexanoate + NADP(+) + H2O = L-2-aminoadipate + NADPH + 2 H(+). (2) (S)-2-amino-6-oxohexanoate + NAD(+) + H2O = L-2-aminoadipate + NADH + 2 H(+)
- Saccharopine reductase, EC 1.5.1.10 (COG1748): HALHY_RS31695 (WP_013768666.1, 444 aa), HALHY_RS31730 (WP_013768674.1, 403 aa)

Pathway or system: Lysine biosynthesis.
